Complex: Predicted complex ACHE-DPM3-NCR3-PLXND1
Organism: Homo sapiens
Complex Portal accession: CPX-18577

Components:
NCR3 (Natural cytotoxicity triggering receptor 3, UniProt O14931)
ACHE (Acetylcholinesterase, UniProt P22303)
DPM3 (Dolichol-phosphate mannosyltransferase subunit 3, UniProt Q9P2X0)
PLXND1 (Plexin-D1, UniProt Q9Y4D7)

hu.MAP: huMAP3_02661.1
Evidence: machine learning method evidence used in automatic assertion (ECO:0008004)